Reactions with no subsystem in Bacteroides cutis (metagenomic species pangenome msp_0363) (part 2 of 3)
Subsystem of Gut microbiome atlas model msp_0363, a genome-scale metabolic model of Bacteroides cutis (metagenomic species pangenome msp_0363). It holds 537 reactions.

175. thiol-containing-reductant:hydroperoxide oxidoreductase (rxn12013), EC 1.11.1.15
   H2O + Alcohol + R-S-S-R → 2 RSH + ROOH  (cytosol)

176. thiol-containing-reductant:hydroperoxide oxidoreductase (rxn07199), EC 1.11.1.15
   2 RSH + ROOH ⇌ H2O + ROH + R-S-S-R  (cytosol)

177. G3POA_BS (rxn05269), EC 2.3.1.15
   Glycerol-3-phosphate + 0.1 Palmitoyl-CoA + 0.03 strcoa + 0.03 Myristoyl-CoA + 0.07 fa11coa + 0.17 fa12coa + 0.01 fa1coa + 0.2 fa3coa + 0.34 fa4coa + 0.05 fa6coa ⇌ CoA + 0.01 1ag3p_BS  (cytosol)

178. glycerol-3-phosphate O-acyltransferase (rxn10410), EC 2.3.1.15
   Glycerol-3-phosphate + 0.1 Palmitoyl-CoA + 0.03 strcoa + 0.03 Myristoyl-CoA + 0.07 Iso-C17:0 CoA + 0.17 Anteiso-C17:0 CoA + 0.01 Iso-C14:0 CoA + 0.2 Iso-C15:0 CoA + 0.34 Anteiso-C15:0 CoA + 0.05 Iso-C16:0 CoA ⇌ CoA + 0.01 1ag3p_BS  (cytosol)

179. glycerol-3-phosphate acyltransferase (C12:0) (rxn08546), EC 2.3.1.15
   Glycerol-3-phosphate + Dodecanoyl-ACP → ACP + 1-dodecanoyl-sn-glycerol 3-phosphate  (cytosol)

180. 1-tetradec-7-enoyl-sn-glycerol 3-phosphate O-acyltransferase (n-C14:1) (rxn08085), EC 2.3.1.51
   Tetradecenoyl-ACP + 1-tetradec-7-enoyl-sn-glycerol 3-phosphate ⇌ ACP + 1,2-ditetradec-7-enoyl-sn-glycerol 3-phosphate  (cytosol)

181. 1-octadec-7-enoyl-sn-glycerol 3-phosphate O-acyltransferase (n-C18:1) (rxn08089), EC 2.3.1.51
   Octadecenoyl-ACP + 1-octadec-11-enoyl-sn-glycerol 3-phosphate ⇌ ACP + 1,2-dioctadec-11-enoyl-sn-glycerol 3-phosphate  (cytosol)

182. glycerol-3-phosphate acyltransferase (C14:1) (rxn08548), EC 2.3.1.15
   Glycerol-3-phosphate + Tetradecenoyl-ACP ⇌ ACP + 1-tetradec-7-enoyl-sn-glycerol 3-phosphate  (cytosol)

183. glycerol-3-phosphate acyltransferase (C18:1) (rxn08552), EC 2.3.1.15
   Glycerol-3-phosphate + Octadecenoyl-ACP ⇌ ACP + 1-octadec-11-enoyl-sn-glycerol 3-phosphate  (cytosol)

184. Lysophospholipase L1 (2-acylglycerophosphotidate, n-C18:1) (periplasm) (rxn08802), EC 3.1.1.5
   H2O + 1-octadec-11-enoyl-sn-glycerol 3-phosphate → H+ + Glycerol-3-phosphate + octadecenoate  (cytosol)

185. glycerol-3-phosphate acyltransferase (C14:0) (rxn08547), EC 2.3.1.15
   Glycerol-3-phosphate + Myristoyl-ACP → ACP + 1-tetradecanoyl-sn-glycerol 3-phosphate  (cytosol)

186. 1-tetradecanoyl-sn-glycerol 3-phosphate O-acyltransferase (n-C14:0) (rxn08084), EC 2.3.1.51
   Myristoyl-ACP + 1-tetradecanoyl-sn-glycerol 3-phosphate → ACP + 1,2-ditetradecanoyl-sn-glycerol 3-phosphate  (cytosol)

187. Lysophospholipase L1 (2-acylglycerophosphotidate, n-C14:0) (periplasm) (rxn08797), EC 3.1.1.5
   H2O + 1-tetradecanoyl-sn-glycerol 3-phosphate → H+ + Glycerol-3-phosphate + Myristic acid  (cytosol)

188. glycerol-3-phosphate acyltransferase (C16:0) (rxn08549), EC 2.3.1.15
   Glycerol-3-phosphate + Palmitoyl-ACP → ACP + 1-hexadecanoyl-sn-glycerol 3-phosphate  (cytosol)

189. 1-hexadecanoyl-sn-glycerol 3-phosphate O-acyltransferase (n-C16:0) (rxn08086), EC 2.3.1.51
   Palmitoyl-ACP + 1-hexadecanoyl-sn-glycerol 3-phosphate → ACP + 1,2-dihexadecanoyl-sn-glycerol 3-phosphate  (cytosol)

190. Lysophospholipase L1 (2-acylglycerophosphotidate, n-C16:0) (periplasm) (rxn08799), EC 3.1.1.5
   H2O + 1-hexadecanoyl-sn-glycerol 3-phosphate → H+ + Glycerol-3-phosphate + Palmitate  (cytosol)

191. glycerol-3-phosphate acyltransferase (C16:1) (rxn08550), EC 2.3.1.15
   Glycerol-3-phosphate + Hexadecenoyl-ACP → ACP + 1-hexadec-9-enoyl-sn-glycerol 3-phosphate  (cytosol)

192. 1-hexadec-7-enoyl-sn-glycerol 3-phosphate O-acyltransferase (n-C16:1) (rxn08087), EC 2.3.1.51
   Hexadecenoyl-ACP + 1-hexadec-9-enoyl-sn-glycerol 3-phosphate → ACP + 1,2-dihexadec-9-enoyl-sn-glycerol 3-phosphate  (cytosol)

193. Lysophospholipase L1 (2-acylglycerophosphotidate, n-C16:1) (periplasm) (rxn08800), EC 3.1.1.5
   H2O + 1-hexadec-9-enoyl-sn-glycerol 3-phosphate → H+ + Glycerol-3-phosphate + hexadecenoate  (cytosol)

194. glycerol-3-phosphate acyltransferase (C18:0) (rxn08551), EC 2.3.1.15
   Glycerol-3-phosphate + Octadecanoyl-ACP → ACP + 1-octadecanoyl-sn-glycerol 3-phosphate  (cytosol)

195. 1-octadecanoyl-sn-glycerol 3-phosphate O-acyltransferase (n-C18:0) (rxn08088), EC 2.3.1.51
   Octadecanoyl-ACP + 1-octadecanoyl-sn-glycerol 3-phosphate → ACP + 1,2-dioctadecanoyl-sn-glycerol 3-phosphate  (cytosol)

196. Lysophospholipase L1 (2-acylglycerophosphotidate, n-C18:0) (periplasm) (rxn08801), EC 3.1.1.5
   H2O + 1-octadecanoyl-sn-glycerol 3-phosphate → H+ + Glycerol-3-phosphate + ocdca  (cytosol)

197. palmitoyl-glycerol-3-phosphate O-acyltransferase (rxn10202), EC 2.3.1.15
   Glycerol-3-phosphate + Palmitoyl-CoA → CoA + 1-hexadecanoyl-sn-glycerol 3-phosphate  (cytosol)

198. palmitoyl-1-acylglycerol-3-phosphate O-acyltransferase (rxn10211), EC 2.3.1.51
   Palmitoyl-CoA + 1-hexadecanoyl-sn-glycerol 3-phosphate → CoA + 1,2-dihexadecanoyl-sn-glycerol 3-phosphate  (cytosol)

199. myristoyl-glycerol-3-phosphate O-acyltransferase (rxn10203), EC 2.3.1.15
   Glycerol-3-phosphate + Myristoyl-CoA → CoA + 1-tetradecanoyl-sn-glycerol 3-phosphate  (cytosol)

200. myristoyl-1-acylglycerol-3-phosphate O-acyltransferase (rxn10212), EC 2.3.1.51
   Myristoyl-CoA + 1-tetradecanoyl-sn-glycerol 3-phosphate → CoA + 1,2-ditetradecanoyl-sn-glycerol 3-phosphate  (cytosol)

201. isoheptadecanoyl-glycerol-3-phosphate O-acyltransferase (rxn10205), EC 2.3.1.15
   Glycerol-3-phosphate + fa11coa → CoA + 1-isoheptadecanoyl-sn-glycerol 3-phosphate  (cytosol)

202. isoheptadecanoyl-1-acylglycerol-3-phosphate O-acyltransferase (rxn10214), EC 2.3.1.51
   fa11coa + 1-isoheptadecanoyl-sn-glycerol 3-phosphate → CoA + 1,2-diisoheptadecanoyl-sn-glycerol 3-phosphate  (cytosol)

203. anteisoheptadecanoyl-glycerol-3-phosphate O-acyltransferase (rxn10206), EC 2.3.1.15
   Glycerol-3-phosphate + fa12coa → CoA + 1-anteisoheptadecanoyl-sn-glycerol 3-phosphate  (cytosol)

204. anteisoheptadecanoyl-1-acylglycerol-3-phosphate O-acyltransferase (rxn10215), EC 2.3.1.51
   fa12coa + 1-anteisoheptadecanoyl-sn-glycerol 3-phosphate → CoA + 1,2-dianteisoheptadecanoyl-sn-glycerol 3-phosphate  (cytosol)

205. isotetradecanoyl-glycerol-3-phosphate O-acyltransferase (rxn10207), EC 2.3.1.15
   Glycerol-3-phosphate + fa1coa → CoA + 1-isotetradecanoyl-sn-glycerol 3-phosphate  (cytosol)

206. isotetradecanoyl-1-acylglycerol-3-phosphate O-acyltransferase (rxn10216), EC 2.3.1.51
   fa1coa + 1-isotetradecanoyl-sn-glycerol 3-phosphate → CoA + 1,2-diisotetradecanoyl-sn-glycerol 3-phosphate  (cytosol)

207. isopentadecanoyl-glycerol-3-phosphate O-acyltransferase (rxn10208), EC 2.3.1.15
   Glycerol-3-phosphate + fa3coa → CoA + 1-isopentadecanoyl-sn-glycerol 3-phosphate  (cytosol)

208. isopentadecanoyl-1-acylglycerol-3-phosphate O-acyltransferase (rxn10217), EC 2.3.1.51
   fa3coa + 1-isopentadecanoyl-sn-glycerol 3-phosphate → CoA + 1,2-diisopentadecanoyl-sn-glycerol 3-phosphate  (cytosol)

209. anteisopentadecanoyl-glycerol-3-phosphate O-acyltransferase (rxn10209), EC 2.3.1.15
   Glycerol-3-phosphate + fa4coa → CoA + 1-anteisopentadecanoyl-sn-glycerol 3-phosphate  (cytosol)

210. anteisopentadecanoyl-1-acylglycerol-3-phosphate O-acyltransferase (rxn10218), EC 2.3.1.51
   fa4coa + 1-anteisopentadecanoyl-sn-glycerol 3-phosphate → CoA + 1,2-dianteisopentadecanoyl-sn-glycerol 3-phosphate  (cytosol)

211. isohexadecanoyl-glycerol-3-phosphate O-acyltransferase (rxn10210), EC 2.3.1.15
   Glycerol-3-phosphate + fa6coa → CoA + 1-isohexadecanoyl-sn-glycerol 3-phosphate  (cytosol)

212. isohexadecanoyl-1-acylglycerol-3-phosphate O-acyltransferase (rxn10219), EC 2.3.1.51
   fa6coa + 1-isohexadecanoyl-sn-glycerol 3-phosphate → CoA + 1,2-diisohexadecanoyl-sn-glycerol 3-phosphate  (cytosol)

213. fatty-acid-CoA ligase (octadecanoate transport via vectoral Co-A coupling) (rxn08454), EC 6.2.1.3
   ATP + CoA + H+ + ocdca → PPi + AMP + strcoa  (cytosol)

214. stearoyl-1-acylglycerol-3-phosphate O-acyltransferase (rxn10213), EC 2.3.1.51
   strcoa + 1-octadecanoyl-sn-glycerol 3-phosphate → CoA + 1,2-dioctadecanoyl-sn-glycerol 3-phosphate  (cytosol)

215. fatty-acid-CoA ligase (hexadecenoate transport via vectoral Co-A coupling) (rxn08453), EC 6.2.1.3
   ATP + CoA + H+ + hexadecenoate → PPi + AMP + Hexadecenoyl-CoA  (cytosol)

216. fatty-acid-CoA ligase (octadecenoate transport via vectoral Co-A coupling) (rxn08455), EC 6.2.1.3
   ATP + CoA + H+ + octadecenoate → PPi + AMP + Octadecenoyl-CoA  (cytosol)

217. Lysophospholipase L1 (2-acylglycerophosphotidate, n-C14:1) (periplasm) (rxn08798), EC 3.1.1.5
   H2O + 1-tetradec-7-enoyl-sn-glycerol 3-phosphate → H+ + Glycerol-3-phosphate + tetradecenoate  (cytosol)

218. fatty-acid-CoA ligase (tetradecenoate transport via vectoral Co-A coupling) (rxn08451), EC 6.2.1.3
   ATP + CoA + H+ + tetradecenoate → PPi + AMP + Tetradecenoyl-CoA  (cytosol)

219. 1-tetradecanoyl-sn-glycerol 3-phosphate O-acyltransferase (n-C12:0) (rxn08083), EC 2.3.1.51
   Dodecanoyl-ACP + 1-dodecanoyl-sn-glycerol 3-phosphate → ACP + 1,2-didodecanoyl-sn-glycerol 3-phosphate  (cytosol)

220. Lysophospholipase L1 (2-acylglycerophosphotidate, n-C12:0) (periplasm) (rxn08796), EC 3.1.1.5
   H2O + 1-dodecanoyl-sn-glycerol 3-phosphate → H+ + Glycerol-3-phosphate + ddca  (cytosol)

221. fatty-acid-CoA ligase (dodecanoate transport via vectoral Co-A coupling) (rxn08449), EC 6.2.1.3
   ATP + CoA + H+ + ddca → PPi + AMP + Lauroyl-CoA  (cytosol)

222. Glycerone phosphate phosphohydrolase (alkaline optimum) (rxn00743), EC 3.1.3.1
   H2O + Glycerone-phosphate → Phosphate + H+ + Glycerone  (cytosol)

223. D-Galactose:NAD+ 1-oxidoreductase (rxn00809), EC 1.1.1.21
   NADH + Dulcose → NAD + 3 H+ + Galactose  (cytosol)

224. D-Galactose:oxygen 6-oxidoreductase (rxn00815), EC 1.1.3.9
   O2 + Galactose → H2O2 + D-galacto-Hexodialdose  (cytosol)

225. aldose-1-epimerase (rxn08582), EC 5.1.3.3
   beta D-Galactose ⇌ Galactose  (cytosol)

226. D-Galactose:NADP+ 1-oxidoreductase (rxn00811), EC 1.1.1.21
   NADPH + Dulcose → NADP + 3 H+ + Galactose  (cytosol)

227. sn-Glycero-3-phospho-1-inositol glycerophosphohydrolase (rxn00889), EC 3.1.4.44, 3.1.4.46
   H2O + sn-glycero-3-Phospho-1-inositol → Glycerol-3-phosphate + L-Inositol  (cytosol)

228. Phenol sulfate sulfohydrolase (rxn00925), EC 3.1.6.1
   H2O + Arylsulfate → Sulfate + H+ + Phenol  (cytosol)

229. Sulfate adenyltransferase (rxn09240), EC 2.7.7.4
   H2O + ATP + GTP + Sulfate → Phosphate + PPi + GDP + APS  (cytosol)

230. APSPTi (rxn05256), EC 1.8.4.10
   APS + trdrd → AMP + Sulfite + trdox  (cytosol)

231. peptide-L-methionine:thioredoxin-disulfide S-oxidoreductase (rxn06595), EC 1.8.4.11
   H2O + trdox + Peptide-L-methionine ⇌ trdrd + Peptide-L-methionine (S)-S-oxide  (cytosol)

232. cysteine synthase (Thiosulfate) (rxn05733), EC 4.2.99.8, 2.5.1.47, 2.5.1.49
   H2S2O3 + O-Acetyl-L-serine + trdrd → Acetate + Sulfite + L-Cysteine + trdox  (cytosol)

233. O-Succinyl-L-homoserine succinate-lyase (adding cysteine) (rxn01816), EC 2.5.1.48, 4.2.99.9
   Succinate + Cystathionine ⇌ L-Cysteine + O-Succinyl-L-homoserine  (cytosol)

234. L-methionine:thioredoxin-disulfide S-oxidoreductase (rxn07437), EC 1.8.4.11, 1.8.4.13
   H2O + L-Methionine + trdox ⇌ trdrd + L-Methionine (S)-S-oxide  (cytosol)

235. 2'-Deoxyribonucleoside diphosphate:oxidized-thioredoxin (rxn06641), EC 1.17.4.1
   trdrd + Ribonucleoside diphosphate → H2O + 2'-Deoxyribonucleoside diphosphate + trdox  (cytosol)

236. peptide-methionine:thioredoxin-disulfide S-oxidoreductase (rxn07438), EC 1.8.4.12
   H2O + trdox + Peptide-L-methionine ⇌ trdrd + Peptide-L-methionine (R)-S-oxide  (cytosol)

237. 2'-Deoxyribonucleoside triphosphate:oxydized-thioredoxin (rxn06648), EC 1.17.4.2
   Ribonucleoside triphosphate + trdrd → H2O + 2'-Deoxyribonucleoside triphosphate + trdox  (cytosol)

238. L-methionine:thioredoxin-disulfide S-oxidoreductase [L-methionine (rxn07439), EC 1.8.4.14
   H2O + L-Methionine + trdox ⇌ trdrd + L-Methionine (R)-S-oxide  (cytosol)

239. S-(5-deoxy-D-ribos-5-yl)-L-homocysteine homocysteine-lyase (rxn00955), EC 4.4.1.21
   H2O + S-Ribosylhomocysteine → D-Ribose + Homocysteine  (cytosol)

240. citrate hydro-lyase (rxn00973), EC 4.2.1.3
   Citrate ⇌ Isocitrate  (cytosol)

241. Cellobiose 2-epimerase (rxn01052), EC 5.1.3.11
   CELB ⇌ D-Glucosyl-D-mannose  (cytosol)

242. alpha-D-Glucosiduronate glucuronohydrolase (rxn01078), EC 3.2.1.139
   H2O + alpha-D-Glucuronoside → Alcohol + Glucuronate  (cytosol)

243. Bilirubin beta-diglucuronide glucuronosohydrolase (rxn11641), EC 1.-.-.-, 3.2.1.31
   2 H2O + 6 H+ + Bilirubin-bisglucuronoside + Donor ⇌ 2 Glucuronate + D-Urobilinogen + Oxidized donor  (cytosol)

244. Lactose 6-phosphate galactohydrolase (rxn01228), EC 3.2.1.23
   H2O + Lactose-6-phosphate → Phosphate + H+ + LACT  (cytosol)

245. Lactose galactohydrolase (rxn00816), EC 3.2.1.108, 3.2.1.23
   H2O + LACT → D-Glucose + Galactose  (cytosol)

246. Isomaltose 6-alpha-D-glucanohydrolase (rxn01259), EC 3.2.1.10
   H2O + Brachiose → 2 D-Glucose  (cytosol)

247. N-Acyl-O-acetylneuraminate O-acetylesterase (rxn01321), EC 3.1.1.53
   H2O + N-Acetyl-O-acetylneuraminate → Acetate + H+ + Neu5Ac  (cytosol)

248. N-Sulfo-D-glucosamine sulfohydrolase (rxn01441), EC 3.10.1.1
   H2O + N-Sulfo-D-glucosamine → Sulfate + GLUM  (cytosol)

249. succinyl-CoA:3-hydroxy-3-methylglutarate CoA-transferase (rxn01503), EC 2.8.3.13
   Succinyl-CoA + Meglutol ⇌ Succinate + HMG-CoA  (cytosol)

250. Pyrimidine-5'-nucleotide phosphoribo(deoxyribo)hydrolase (rxn01562), EC 3.2.2.10
   H2O + Pyrimidine 5'-nucleotide → 3 H+ + ribose-5-phosphate + Pyrimidine  (cytosol)

251. ATP:streptomycin 3''-adenylyltransferase (rxn01594), EC 2.7.7.47
   ATP + Streptomycin → PPi + 3''-Adenylylstreptomycin  (cytosol)

252. Purine nucleoside:orthophosphate ribosyltransferase (rxn01684), EC 2.4.2.1
   Phosphate + H+ + Nebularine ⇌ Purine + Ribose 1-phosphate  (cytosol)

253. Shikimate:NADP+ 5-oxidoreductase (rxn01741), EC 1.1.1.25
   NADPH + H+ + 5-Dehydroshikimate → NADP + Shikimate  (cytosol)

254. Lactaldehyde:NAD+ 1-oxidoreductase (rxn01835), EC 1.1.1.21
   NADH + H+ + 2-Oxopropanal → NAD + Lactaldehyde  (cytosol)

255. Propane-1,2-diol:NAD+ 1-oxidoreductase (rxn01879), EC 1.1.1.21
   NADPH + H+ + Lactaldehyde → NADP + 1,2-Propanediol  (cytosol)

256. 5beta-Cholestan-3-one:NADP+ 4,5-oxidoreductase (rxn01900), EC 1.3.1.3
   NADPH + H+ + Cholestenone → NADP + Coprostan-3-one  (cytosol)

257. 5alpha-cholestan-3-one:NADP+ delta7-oxidoreductase (rxn01901), EC 1.3.1.22
   NADPH + H+ + Cholestenone → NADP + 5alpha-Cholestan-3-one  (cytosol)

258. 2-Acyl-sn-glycero-3-phosphocholine acylhydrolase (rxn01982), EC 3.1.1.5
   H2O + 3-Lysolecithin → Carboxylic acid + H+ + Glycerophosphocholine  (cytosol)

259. (R)-10-Hydroxystearate 10-hydro-lyase (rxn02023), EC 4.2.1.53
   H2O + Oleate → (R)-10-Hydroxystearate  (cytosol)

260. ATP:D-hexose 6-phosphotransferase (rxn02042), EC 2.7.1.1
   ATP + D-Hexose → ADP + D-Hexose 6-phosphate  (cytosol)

261. D-O-Phosphoserine phosphohydrolase (rxn02046), EC 3.1.3.3
   H2O + D-O-Phosphoserine → Phosphate + H+ + D-Serine  (cytosol)

262. ATP:D-hexose 6-phosphotransferase (rxn02057), EC 2.7.1.1
   ATP + Sorbitol → ADP + Sorbitol 6-phosphate  (cytosol)

263. dTDPglucose 4-epimerase (rxn02138), EC 5.1.3.2
   dTDPglucose ⇌ dTDP-galactose  (cytosol)

264. 2-Acetolactate methylmutase (rxn02187), EC 5.4.99.3, 1.1.1.86
   2-Oxo-3-hydroxyisovalerate → ALCTT  (cytosol)

265. 3'-Ribonucleotide phosphohydrolase (rxn02195), EC 3.1.3.6
   H2O + 3'-Ribonucleotide → Phosphate + H+ + Ribonucleoside  (cytosol)

266. Nucleoside-2',3'-cyclic-phosphate 3'-nucleotidohydrolase (rxn02454), EC 3.1.4.16
   H2O + 2',3'-Cyclic nucleotide → Nucleoside 3'-phosphate  (cytosol)

267. Hydrogen selenide:NADP+ oxidoreductase (rxn02570), EC 1.8.1.2
   4 NADPH + 2 H+ + Selenite → 3 H2O + 4 NADP + Selenide  (cytosol)

268. Galactosylglycerol galactohydrolase (rxn02581), EC 3.2.1.23
   H2O + Galactosylglycerol → Glycerol + Galactose  (cytosol)

269. Glycerol hydro-lyase (rxn00769), EC 4.2.1.30
   Glycerol → H2O + Lactaldehyde  (cytosol)

270. Digalactosylceramide galactohydrolase (rxn02822), EC 3.2.1.22
   H2O + Digalactosylceramide → Galactose + Cerebroside  (cytosol)

271. L-Glutaminyl-peptide gamma-gluramyltransferase (cyclizing) (rxn02849), EC 2.3.2.5
   H+ + L-Glutaminyl-peptide → NH3 + 5-Oxoprolyl-peptide  (cytosol)

272. N-Acetylmuramoyl-Ala amidohydrolase (rxn02875), EC 3.5.1.28
   H2O + N-Acetylmuramoyl-Ala ⇌ L-Alanine + N-Acetyl-D-muramoate  (cytosol)

273. N-Acetylmuramoyl-Ala amidohydrolase (rxn14346), EC 3.5.1.28
   H2O + N-Acetylmuramoyl-Ala ⇌ L-Alanine + N-Acetylmuramate  (cytosol)

274. Trihexosylceramide N-acetylhexosaminohydrolase (rxn02922), EC 3.2.1.52
   H2O + Globoside → N-Acetyl-D-chondrosamine + Trihexosylceramide  (cytosol)

275. 3-Phospho-D-erythronate hydro-lyase (rxn02936), EC 4.2.1.11
   3-Phospho-D-erythronate ⇌ H2O + Phosphoenol-4-deoxy-3-tetrulosonate  (cytosol)

276. (S)-4-Amino-5-oxopentanoate:NADP+ 5-oxidoreductase (rxn02990), EC 1.2.1.41
   NADP + Phosphate + L-Glutamate1-semialdehyde ⇌ NADPH + L-Glutamyl 1-phosphate  (cytosol)

277. 1-(1-Alkenyl)-sn-glycero-3-phosphocholine acylhydrolase (rxn03102), EC 3.1.1.5
   H2O + 1-Alkenylglycerophosphocholine → H+ + Glycerophosphocholine + Alkenate  (cytosol)

278. ATP:L-methione S-adenosyltransferase (rxn03264), EC 2.5.1.6
   H2O + ATP + Selenomethionine ⇌ Phosphate + PPi + Se-Adenosylselenomethionine  (cytosol)

279. dTDP-6-deoxy-L-mannose:NADP+ 4-oxidoreductase (rxn03269), EC 1.1.1.133
   NADPH + H+ + GDP-4-oxo-L-rhamnose → NADP + GDP-L-rhamnose  (cytosol)

280. rxn03282, EC 1.1.1.1
   NAD + 5beta-Cholestane-3alpha,7alpha,26-triol ⇌ NADH + H+ + 3alpha,7alpha-Dihydroxy-5beta-cholestan-26-al  (cytosol)

281. ATP:adenylylsulfate 3'-phosphotransferase (rxn03372), EC 2.7.1.25
   ATP + Adenylylselenate ⇌ ADP + H+ + 3'-Phosphoadenylylselenate  (cytosol)

282. Bilirubin beta-diglucuronide glucuronosohydrolase (rxn03387), EC 3.2.1.31
   2 H2O + 4 H+ + Bilirubin-bisglucuronoside → 2 Glucuronate + D-Urobilinogen  (cytosol)

283. Undecaprenyl-diphospho-N-acetylmuramoyl-(N-acetylglucosamine)- (rxn03409), EC 6.3.1.2
   ATP + NH3 + Undecaprenyl-diphospho-N-acetylmuramoyl--N-acetylglucosamine-L-ala-D-glu-meso-2-6-diaminopimeloyl-D-ala-D-ala → ADP + Phosphate + H+ + Undecaprenyl-diphospho-N-acetylmuramoyl-(N-acetylglucosamine)-L-alanyl-D-glutaminyl-meso-2,6-diaminopimeloyl-D-alanyl-D-alanine  (cytosol)

284. Gal-beta1->3GalNAc-beta1->4Gal-beta1->4Glc-beta1->1'Cer (rxn03462), EC 3.2.1.23
   H2O + GA1 → Galactose + GA2  (cytosol)

285. beta-D-Galactosyl-1,4-beta-D-glucosylceramide (rxn02495), EC 3.2.1.52
   H2O + GA2 → N-Acetyl-D-chondrosamine + LacCer  (cytosol)

286. Acylneuraminyl hydrolase (rxn03465), EC 3.2.1.18
   H2O + GQ1 → Neu5Ac + GT1b  (cytosol)

287. rxn03467, EC 3.2.1.18
   H2O + GT1b → Neu5Ac + GD1b  (cytosol)

288. rxn03548, EC 1.1.1.1
   trans-3-Chloro-2-propene-1-ol → 2 H+ + 3-Chloroallyl aldehyde  (cytosol)

289. rxn03549, EC 1.1.1.1
   cis-3-Chloro-2-propene-1-ol → 2 H+ + 3-Chloroallyl aldehyde  (cytosol)

290. beta-D-Galactopyranosyl-(13)-N-acetyl-D-hexosamine:phosphate (rxn03634), EC 2.4.1.211
   Phosphate + H+ + Lacto-N-biose ⇌ N-Acetyl-D-glucosamine + D-Galactose 1-phosphate  (cytosol)

291. ATP:N-acetyl-D-glucosamine 1-phosphotransferase (rxn13990), EC 2.7.1.162
   ATP + N-Acetyl-D-glucosamine ⇌ ADP + N-Acetyl-D-glucosamine1-phosphate  (cytosol)

292. N-acetyl-D-glucosamine 1-phosphatase (periplasm) (rxn08038), EC 3.1.3.10
   H2O + N-Acetyl-D-glucosamine1-phosphate → Phosphate + H+ + N-Acetyl-D-glucosamine  (cytosol)

293. D-galactose 1-phosphatase (rxn08571), EC 3.1.3.10
   H2O + D-Galactose 1-phosphate → Phosphate + H+ + Galactose  (cytosol)

294. trans-hexaprenyltranstransferase (rxn03891), EC 2.5.1.30
   Isopentenyldiphosphate + all-trans-Hexaprenyl diphosphate → PPi + all-trans-Heptaprenyl diphosphate  (cytosol)

295. rxn12008, EC 2.5.1.-
   Isopentenyldiphosphate + all-trans-Heptaprenyl diphosphate → PPi + Farnesylfarnesylgeraniol  (cytosol)

296. (E)-octaprenyl-diphosphate:isopentenyl-diphosphate (rxn05028), EC 2.5.1.11
   Isopentenyldiphosphate + Farnesylfarnesylgeraniol → PPi + Solanesyl diphosphate  (cytosol)

297. (E)-nonaprenyl-diphosphate:isopentenyl-diphosphatenonaprenyltranstransferase (rxn14012), EC 2.5.1.-
   Isopentenyldiphosphate + Solanesyl diphosphate → PPi + all trans Decaprenyl diphosphate  (cytosol)

298. di-trans,poly-cis-decaprenyl-diphosphate:isopentenyl-diphosphate (rxn05030), EC 2.5.1.31
   Isopentenyldiphosphate + all trans Decaprenyl diphosphate → PPi + Bactoprenyl diphosphate  (cytosol)

299. murein polymerizing transglycosylase 2 (three linked units) (rxn08958)
   Undecaprenyl-diphospho-N-acetylmuramoyl--N-acetylglucosamine-L-ala-D-glu-meso-2-6-diaminopimeloyl-D-ala-D-ala + two linked disacharide pentapeptide murein units (uncrosslinked, middle of chain) ⇌ Bactoprenyl diphosphate + three linked disacharide pentapeptide murein units (uncrosslinked, middle of chain)  (cytosol)

300. murein crosslinking transpeptidase 1A:(A2pm->D-ala) (periplasm) (rxn08889)
   three linked disacharide pentapeptide murein units (uncrosslinked, middle of chain) ⇌ 2 D-Alanine + three disacharide linked murein units (pentapeptide crosslinked tetrapeptide (A2pm->D-ala) tetrapeptide corsslinked tetrapeptide (A2pm->D-ala)) (middle of chain)  (cytosol)

301. murein D,D-carboxypeptidase (murein5px4p) (periplasm) (rxn08890), EC 3.4.16.4
   H2O + two disacharide linked murein units, pentapeptide crosslinked tetrapeptide (A2pm->D-ala) (middle of chain) ⇌ D-Alanine + two disacharide linked murein units, tetrapeptide corsslinked tetrapeptide (A2pm->D-ala) (middle of chain)  (cytosol)

302. murein D,D-carboxypeptidase (murein5px4px4p) (periplasm) (rxn08891), EC 3.4.16.4
   H2O + three disacharide linked murein units (pentapeptide crosslinked tetrapeptide (A2pm->D-ala) tetrapeptide corsslinked tetrapeptide (A2pm->D-ala)) (middle of chain) ⇌ D-Alanine + three disacharide linked murein units (tetrapeptide crosslinked tetrapeptide (A2pm->D-ala) & tetrapeptide corsslinked tetrapeptide (A2pm->D-ala)) (middle of chain)  (cytosol)

303. murein D,D-carboxypeptidase (murein5p5p) (periplasm) (rxn08892), EC 3.4.16.4
   H2O + two linked disacharide pentapeptide murein units (uncrosslinked, middle of chain) ⇌ D-Alanine + two linked disacharide pentapeptide and tetrapeptide murein units (uncrosslinked, middle of chain)  (cytosol)

304. murein D,D-carboxypeptidase (murein5p4p) (periplasm) (rxn08893), EC 3.4.16.4
   H2O + two linked disacharide pentapeptide and tetrapeptide murein units (uncrosslinked, middle of chain) ⇌ D-Alanine + two linked disacharide tetrapeptide murein units (uncrosslinked, middle of chain)  (cytosol)

305. murein D,D-carboxypeptidase (murein5p3p) (periplasm) (rxn08894), EC 3.4.16.4
   H2O + two linked disacharide pentapeptide and tripeptide murein units (uncrosslinked, middle of chain) ⇌ D-Alanine + two linked disacharide tetrapeptide and tripeptide murein units (uncrosslinked, middle of chain)  (cytosol)

306. murein L,D-carboxypeptidase (murein4p4p) (periplasm) (rxn08927), EC 3.4.17.13
   H2O + two linked disacharide tetrapeptide murein units (uncrosslinked, middle of chain) ⇌ D-Alanine + two linked disacharide tetrapeptide and tripeptide murein units (uncrosslinked, middle of chain)  (cytosol)

307. murein L,D-carboxypeptidase (murein4p3p) (periplasm) (rxn08929), EC 3.4.17.13
   H2O + two linked disacharide tetrapeptide and tripeptide murein units (uncrosslinked, middle of chain) ⇌ D-Alanine + two linked disacharide tripeptide murein units (uncrosslinked, middle of chain)  (cytosol)

308. D-alanine-poly(phosphoribitol) ligase (rxn10191), EC 6.1.1.13
   45 ATP + 45 D-Alanine + Prenol-45n teichoic acid → 45 PPi + 45 AMP + Prenol-45n teichoic acid-alanine substituted  (cytosol)

309. murein D,D-endopeptidase (murein5px4p) (periplasm) (rxn08897)
   H2O + two disacharide linked murein units, pentapeptide crosslinked tetrapeptide (A2pm->D-ala) (middle of chain) ⇌ two linked disacharide pentapeptide and tetrapeptide murein units (uncrosslinked, middle of chain)  (cytosol)

310. L-serine:NADP+ 3-oxidoreductase (rxn04137), EC 1.1.1.276
   NADPH + H+ + 2-Aminomalonate semialdehyde → NADP + L-Serine  (cytosol)

311. Phosphatidylserine syntase (Ecoli) (rxn10111), EC 2.7.8.8
   L-Serine + CDP-diacylglycerol → CMP + phosphatidylserine (Ecoli)  (cytosol)

312. Phosphatidylserine decarboxylase (Ecoli) (rxn10110), EC 4.1.1.65
   H+ + phosphatidylserine (Ecoli) → CO2 + Phosphatidylethanolamine (Ecoli)  (cytosol)

313. rxn04286
   dTDP-4-oxo-6-deoxy-D-glucose ⇌ dTDP-3-oxo-6-deoxy-D-glucose  (cytosol)

314. rxn04866, EC 1.1.1.271
   NADPH + H+ + GDP-4-keto-6-L-deoxygalactose → NADP + GDP-L-fucose  (cytosol)

315. GDP-L-fucose:beta-D-galactosyl-R 2-fucosyltransferase (rxn06581), EC 2.4.1.69
   GDP-L-fucose + beta-D-Galactosyl-R ⇌ GDP + alpha-L-Fucosyl-1,2-beta-D-galactosyl-R  (cytosol)

316. L-iditol:NAD+ 2-oxidoreductase (rxn04943), EC 1.1.1.14
   NADH + H+ + L-Sorbose → NAD + L-Iditol  (cytosol)

317. CoA:NADP+ oxidoreductase (rxn04960), EC 1.8.1.14
   NADPH + H+ + CoA-disulfide → NADP + 2 CoA  (cytosol)

318. 5'-ribonucleotide phosphohydrolase (rxn05050), EC 3.1.3.5
   H2O + 5'-Ribonucleotide → Phosphate + H+ + Ribonucleoside  (cytosol)

319. S-prenyl-L-cysteine:oxygen oxidoreductase (rxn05089), EC 1.8.3.5
   H2O + O2 + Prenyl-L-cysteine → H2O2 + L-Cysteine + Prenal  (cytosol)

320. FACOAL140(ISO) (rxn05247), EC 6.2.1.3
   ATP + CoA + H+ + fa1 → PPi + AMP + fa1coa  (cytosol)

321. FACOAL150(anteiso) (rxn05248), EC 6.2.1.3
   ATP + CoA + H+ + fa4 → PPi + AMP + fa4coa  (cytosol)

322. FACOAL150(ISO) (rxn05249), EC 6.2.1.3
   ATP + CoA + H+ + fa3 → PPi + AMP + fa3coa  (cytosol)

323. FACOAL160(ISO) (rxn05250), EC 6.2.1.3
   ATP + CoA + H+ + fa6 → PPi + AMP + fa6coa  (cytosol)

324. FACOAL170(anteiso) (rxn05251), EC 6.2.1.3
   ATP + CoA + H+ + fa12 → PPi + AMP + fa12coa  (cytosol)

325. FACOAL170(ISO) (rxn05252), EC 6.2.1.3
   ATP + CoA + H+ + fa11 → PPi + AMP + fa11coa  (cytosol)

326. Dinucleotide nucleotidohydrolase (rxn05763), EC 3.6.1.9
   H2O + Dinucleotide → 2 Mononucleotide  (cytosol)

327. rxn05778, EC 1.4.1.1, 1.4.1.2, 1.4.1.3, 1.4.1.4, 1.4.1.5, 1.4.1.7, 1.4.1.8, 1.4.1.9, 1.4.1.10, 1.4.1.12, 1.4.1.15, 1.4.1.19, 1.4.1.20
   NADH + NH3 + 2-Oxo acid → H2O + NAD + alpha-Amino acid  (cytosol)

328. rxn05779, EC 1.4.1.1, 1.4.1.2, 1.4.1.3, 1.4.1.4, 1.4.1.5, 1.4.1.7, 1.4.1.8, 1.4.1.9, 1.4.1.10, 1.4.1.12, 1.4.1.15, 1.4.1.19, 1.4.1.20
   NADPH + NH3 + 2-Oxo acid → H2O + NADP + alpha-Amino acid  (cytosol)

329. 3-Acylpyruvate acylhydrolase (rxn05856), EC 3.7.1.5
   H2O + 3-Acylpyruvate → Pyruvate + Carboxylic acid + H+  (cytosol)

330. Secondary_alcohol:NAD+ oxidoreductase (rxn05872), EC 1.1.1.1
   NADH + H+ + Ketone → NAD + Secondary alcohol  (cytosol)

331. Orthophosphoric-monoester phosphohydrolase (alkaline optimum) (rxn05874), EC 3.1.3.1, 3.1.3.2
   H2O + Phosphate monoester → Phosphate + Alcohol + H+  (cytosol)

332. L-Histidinal:NAD+ oxidoreductase (rxn05934), EC 1.1.1.23
   2 NADH + H+ + L-Histidine → H2O + 2 NAD + L-Histidinal  (cytosol)

333. 2-Lysophosphatidylcholine acylhydrolase (rxn05962), EC 3.1.1.5
   2 H2O + Lecithin → 2 Carboxylic acid + 2 H+ + Glycerophosphocholine  (cytosol)

334. triacylglycerol acylhydrolase (rxn05990), EC 3.1.1.3, 3.1.1.34, 3.1.1.79
   H2O + Triglyceride → Carboxylic acid + H+ + 1,2-Diacyl-sn-glycerol  (cytosol)

335. 1,2-Diacyl-sn-glycerol acylhydrolase (rxn06218), EC 3.1.1.3
   H2O + 1,2-Diacyl-sn-glycerol → Carboxylic acid + H+ + 2-Glyceride  (cytosol)

336. acyl-[acyl-carrier-protein]:NAD+ oxidoreductase (rxn05994), EC 1.3.1.9
   NADH + H+ + trans-2,3-Dehydroacyl-[acyl-carrier protein] → NAD + Acyl-[acyl-carrier protein]  (cytosol)

337. Acyl-[acyl-carrier protein]:NADP+ oxidoreductase (A-specific) (rxn05995), EC 1.3.1.10, 1.3.1.39
   NADPH + H+ + trans-2,3-Dehydroacyl-[acyl-carrier protein] → NADP + Acyl-[acyl-carrier protein]  (cytosol)

338. NADH:ubiquinone oxidoreductase (rxn06108), EC 1.6.5.3
   NADH + H+ + Q → NAD + QH2  (cytosol)

339. Protein-tyrosine-phosphate phosphohydrolase (rxn06182), EC 3.1.3.48
   H2O + Protein tyrosine phosphate → Phosphate + H+ + Protein tyrosine  (cytosol)

340. Protein glutamine amidohydrolase (rxn06194), EC 3.5.1.44
   H2O + Protein glutamine → NH3 + Protein glutamate  (cytosol)

341. ATP:protein-L-histidine N(pi)-phosphotransferase (rxn06197), EC 2.7.13.1
   ADP + H+ + Protein N-pros-phosphohistidine → ATP + Protein histidine  (cytosol)

342. rxn06285, EC 2.1.1.72
   S-Adenosyl-L-methionine + DNA adenine → S-Adenosyl-homocysteine + H+ + DNA 6-methylaminopurine  (cytosol)

343. tRNA-uridine uracilmutase (rxn06298), EC 5.4.99.12
   tRNA uridine → tRNA pseudouridine  (cytosol)

344. alpha-L-fucoside fucohydrolase (rxn06328), EC 3.2.1.51
   H2O + alpha-L-Fucoside → Alcohol + L-Fucose  (cytosol)

345. (3R)-3-Hydroxyacyl-CoA hydro-lyase (rxn06347), EC 4.2.1.17
   (R)-3-Hydroxyacyl-CoA ⇌ H2O + cis-2,3-Dehydroacyl-CoA  (cytosol)

346. S-Adenosyl-L-methionine:unsaturated-phospholipid methyltransferase (rxn06373), EC 2.1.1.79
   S-Adenosyl-L-methionine + Phospholipid olefinic fatty acid → S-Adenosyl-homocysteine + H+ + Phospholipid cyclopropane fatty acid  (cytosol)

347. ADP-D-ribosyl-[dinitrogen reductase] ADPribosylhydrolase (rxn06381), EC 3.2.2.24
   H2O + ADP-D-ribosyl-[dinitrogen reductase] ⇌ ADP-D-ribose + [Dinitrogen reductase]  (cytosol)

348. rxn06394, EC 3.2.1.18
   H2O + GM3 → Neu5Ac + LacCer  (cytosol)

349. Hydrogen selenide:NADP+ oxidoreductase (rxn06418), EC 1.8.1.2
   3 NADP + 9 H+ + Selenite → 3 H2O + 3 NADPH + Selenide  (cytosol)

350. tRNA-guanine:queuine tRNA-ribosyltransferase (rxn06485), EC 2.4.2.29
   Base Q + tRNA guanine → H+ + Guanine + tRNA queuine  (cytosol)

351. Monoamide of a dicarboxylic acid amidohydrolase (rxn06489), EC 3.5.1.3
   H2O + Monoamide of a dicarboxylic acid → NH3 + Dicarboxylate  (cytosol)

352. (S)-2-haloacid halidohydrolase (rxn06500), EC 3.8.1.2, 3.8.1.10
   H2O + (S)-2-Haloacid ⇌ 2 H+ + Halide + (R)-2-Hydroxyacid  (cytosol)

353. NADH:protein-disulfide oxidoreductase (rxn06525), EC 1.8.1.8
   NAD + Protein dithiol → NADH + H+ + Protein disulfide  (cytosol)

354. NADPH:protein-disulfide oxidoreductase (rxn06526), EC 1.8.1.8
   NADP + Protein dithiol ⇌ NADPH + H+ + Protein disulfide  (cytosol)

355. UDPglucose:poly(glycerol-phosphate) alpha-D-glucosyltransferase (rxn06565), EC 2.4.1.52
   UDP-glucose + (Glycerophosphate)n ⇌ UDP + alpha-D-Glucosylpoly(glycerol phosphate)  (cytosol)

356. S-(2-Hydroxyacyl)glutathione hydrolase (rxn06584), EC 3.1.2.6
   H2O + S-(2-Hydroxyacyl)glutathione → GSH + 2-Hydroxy carboxylate  (cytosol)

357. Aminoacyl-tRNA aminoacylhydrolase (rxn06624), EC 3.1.1.29
   H2O + N-Substituted aminoacyl-tRNA → H+ + tRNA + N-Substituted amino acid  (cytosol)

358. Digalactosyl-diacylglycerol galactohydrolase (rxn06701), EC 3.2.1.22
   H2O + DGDG → Galactose + MGDG  (cytosol)

359. Biotin:apo-[acetyl-CoA:carbondioxide ligase (ADP-forming)] ligase (rxn06726), EC 6.3.4.15
   ATP + H+ + BIOT + Apo-[acetyl-CoA carboxylase] → PPi + AMP + Holo-[acetyl-CoA carboxylase]  (cytosol)

360. rxn06760, EC 3.2.1.18
   H2O + GD1a → Neu5Ac + GM1  (cytosol)

361. D-Galactosyl-N-acetyl-D-galactosaminyl-(N-acetylneuraminyl)-D- (rxn06751), EC 3.2.1.23
   H2O + GM1 → Galactose + GM2  (cytosol)

362. rxn06752, EC 3.2.1.18
   H2O + GM2 → Neu5Ac + GA2  (cytosol)

363. Formate acetyltransferase-glycine (rxn06768), EC 1.97.1.4
   S-Adenosyl-L-methionine + Dihydroflavodoxin + [Formate C-acetyltransferase]-glycine ⇌ L-Methionine + 5'-Deoxyadenosine + Flavodoxin semiquinone + [Formate C-acetyltransferase]-glycin-2-yl radical  (cytosol)